Organism: Rhododendron simsii. Proteins placed by automatic annotation (unreviewed entries).

Sub-pathway: CTP from cytidine
Step 1 of 3: uridine/cytidine kinase (EC 2.7.1.48). Genes: RHSIM_Rhsim08G0043800 (A0A834GGU4), RHSIM_Rhsim04G0009900 (A0A834H2E6)
  uridine + ATP = UMP + ADP + H(+) [RHEA:16825]
  cytidine + ATP = CMP + ADP + H(+) [RHEA:24674]

Pathway: CTP biosynthesis via salvage pathway (pyrimidine metabolism) in Rhododendron simsii.
